Organism: Streptomyces alkaliphilus. Proteins placed by automatic annotation (unreviewed entries).

Member: maltokinase (EC 2.7.1.175). Genes: FNQ90_08580 (A0A7W3TC72)
  D-maltose + ATP = alpha-maltose 1-phosphate + ADP + H(+) [RHEA:31915]
Other members. Genes: glgB (FNQ90_15230, A0A7W3TF72)

Pathway: glycogen biosynthesis (glycan biosynthesis) in Streptomyces alkaliphilus.
